Organism: Schrenkiella parvula
Source: MapMan bin assignment (PLAZA 5.0)

Large subunit (1):
Sp1g25780

Small subunit (1):
Sp5g24680

MapMan bin: Amino acid metabolism > biosynthesis > glutamate family > glutamate-derived amino acids > arginine > carbamoyl phosphate synthetase heterodimer
Identifier: 4.1.1.1.2.1
Parent bin: Amino acid metabolism > biosynthesis > glutamate family > glutamate-derived amino acids > arginine
Child terms with annotated genes: Amino acid metabolism > biosynthesis > glutamate family > glutamate-derived amino acids > arginine > carbamoyl phosphate synthetase heterodimer > large subunit (1); Amino acid metabolism > biosynthesis > glutamate family > glutamate-derived amino acids > arginine > carbamoyl phosphate synthetase heterodimer > small subunit (1)
